ORM2: predicted functional interactions
Reactome functional interaction network. Organism: Homo sapiens.

- ORM2 has a predicted functional interaction (classifier score) with ORM1 (0.95).